Phospholipid metabolism in Pseudomonas guineae

Class: Lipid metabolism. Proteins placed by automatic annotation (unreviewed entries).

Member: acyl phosphate:glycerol-3-phosphate acyltransferase (EC 2.3.1.275). Genes: plsY (SAMN05216206_3356, A0A1I3N3C9)
  an acyl phosphate + sn-glycerol 3-phosphate = a 1-acyl-sn-glycero-3-phosphate + phosphate [RHEA:34075]
Member: phosphate acyltransferase (EC 2.3.1.274). Genes: plsX (SAMN05216206_0136, A0A1I3CLG1)
  a fatty acyl-[ACP] + phosphate = an acyl phosphate + holo-[ACP] [RHEA:42292]
